Ligand: cdcp1a
Organism: Danio rerio

Receptors in cell-cell communication lists:
si:ch211-161n3.3: listed by ConnectomeDB2025; inferred from the human pair; PMID 28760953, 39455095